Ligases: forming carbon-nitrogen bonds (EC 6.3) in the metabolic network rhea_THEYD of Thermodesulfovibrio yellowstonii (strain ATCC 51303 / DSM 11347 / YP87)

- pantoate--beta-alanine ligase (AMP-forming): diphosphate + AMP + H(+) + (R)-pantothenate <=> ATP + beta-alanine + (R)-pantoate [generic compartment 1]. Genes: panC. EC 6.3.2.1
- phosphoribosylformylglycinamidine cyclo-ligase: 5-amino-1-(5-phospho-beta-D-ribosyl)imidazole + ADP + H(+) + phosphate <=> 2-formamido-N(1)-(5-O-phospho-beta-D-ribosyl)acetamidine + ATP [generic compartment 1]. Genes: purM. EC 6.3.3.1
- asparaginyl-tRNA synthase (glutamine-hydrolyzing): L-aspartyl-tRNA(Asn) + ATP + L-glutamine + H2O <=> ADP + L-glutamate + L-Asparaginyl-tRNA(Asn) + phosphate [generic compartment 1]. Genes: gatB or gatC. EC 6.3.5.6
- glutaminyl-tRNA synthase (glutamine-hydrolyzing): L-glutamyl-tRNA(Gln) + ATP + L-glutamine + H2O <=> ADP + L-glutamate + L-Glutaminyl-tRNA(Gln) + phosphate [generic compartment 1]. Genes: gatA or gatB or gatC. EC 6.3.5.7
- D-alanine--D-alanine ligase: 2 D-alanine + ATP <=> ADP + D-alanyl-D-alanine + H(+) + phosphate [generic compartment 1]. Genes: THEYE_RS06515. EC 6.3.2.4
- formate--tetrahydrofolate ligase: (6S)-5,6,7,8-tetrahydrofolate + ATP + formate <=> ADP + (6R)-10-formyltetrahydrofolate + phosphate [generic compartment 1]. Genes: THEYE_RS02550. EC 6.3.4.3
- phosphoribosylaminoimidazolesuccinocarboxamide synthase: (2S)-2-[5-amino-1-(5-phospho-beta-D-ribosyl)imidazole-4-carboxamido]succinate + ADP + 2 H(+) + phosphate <=> L-aspartate + ATP + 5-amino-1-(5-phospho-D-ribosyl)imidazole-4-carboxylate [generic compartment 1]. Genes: THEYE_RS06245. EC 6.3.2.6
- adenylosuccinate synthase: IMP + GTP + L-aspartate + 2 H(+) <=> GDP + N6-(1,2-Dicarboxyethyl)-AMP + phosphate [generic compartment 1]. Genes: THEYE_RS04635. EC 6.3.4.4
- dethiobiotin synthase: (4R,5S)-dethiobiotin + ADP + 3 H(+) + phosphate <=> (7R,8S)-7,8-diammoniononanoate + ATP + CO2 [generic compartment 1]. Genes: bioD. EC 6.3.3.3
